# Integrin signaling - Colletotrichum higginsianum
KEGG pathway chig04518
Organism: Colletotrichum higginsianum (Eukaryotes > Fungi > Ascomycetes > Sordariomycetes)
Derived from the reference map by orthology, which does not show that the pathway is active here.
Only part of this genome's gene assignments is listed here.

Genes
- CH63R_04224: Protein kinase gsk3 [K03083; EC 2.7.11.26]
- CH63R_09948: Ras-like protein ced-10 [K04392]
- CH63R_02778: Cell division control protein 42 [K04393]
- CH63R_06911: FAT domain-containing protein [K07203; EC 2.7.11.1]
